Gut microbiome atlas model msp_1020: D-Glutamine and D-glutamate metabolism
Organism: unclassified Lachnospiraceae (metagenomic species pangenome msp_1020)
4 reactions.
The model file names no subsystems; reactions are grouped by the subsystem or pathway that their identifiers have in BiGG, VMH, KEGG or MetaCyc, so a group may be only a fragment of its pathway.

- L-Glutamate <=> D-Glutamate in the cytosol. L-Glutamate racemase (EC 5.1.1.3), no gene assigned.
- ATP + D-Glutamate + UDP-N-acetylmuramoyl-L-alanine => ADP + Phosphate + H+ + UDP-N-acetylmuramoyl-L-alanyl-D-glutamate in the cytosol. UDP-N-acetylmuramoyl-L-alanine:D-glutamate ligase(ADP-forming) (EC 6.3.2.9), no gene assigned.
- H2O + D-Glutamine => NH3 + D-Glutamate in the cytosol. D-Glutamine amidohydrolase (EC 3.5.1.2, 3.5.1.35, 3.5.1.38), no gene assigned.
- ATP + L-Alanine + UDP-MurNAc => ADP + Phosphate + H+ + UDP-N-acetylmuramoyl-L-alanine in the cytosol. UDP-N-acetylmuramate:L-alanine ligase (ADP-forming) (EC 6.3.2.8), no gene assigned.